A KEGG organism pathway
Organism: Mariniblastus fucicola (Prokaryotes > Bacteria > Planctomycetota > Mariniblastus)
Genes are placed on KEGG's reference pathway by orthology. The organism may not use every step.

Genes
  rne (MFFC18_04450): Ribonuclease E [K08300; EC 3.1.26.12]
  eno (MFFC18_27570): Enolase [K01689; EC 4.2.1.11]
  pnp (MFFC18_43610): Polyribonucleotide nucleotidyltransferase [K00962; EC 2.7.7.8]
  rhlE_2 (MFFC18_48610): ATP-dependent RNA helicase RhlE [K11927; EC 5.6.2.7]
  rnr (MFFC18_42220): Ribonuclease R [K12573; EC 3.1.13.1]
  deaD (MFFC18_46200): ATP-dependent RNA helicase DeaD [K05592; EC 5.6.2.7]
  cshA (MFFC18_42540): DEAD-box ATP-dependent RNA helicase CshA [K05592; EC 5.6.2.7]
  recQ_1 (MFFC18_00170): ATP-dependent DNA helicase RecQ [K03654; EC 5.6.2.4]
  recQ_2 (MFFC18_31880): ATP-dependent DNA helicase RecQ [K03654; EC 5.6.2.4]
  recQ_3 (MFFC18_51170): ATP-dependent DNA helicase RecQ [K03654; EC 5.6.2.4]
  MFFC18_09590: hypothetical protein [K03628]
  MFFC18_44300: hypothetical protein [K03628]
  rny_1 (MFFC18_35830): Ribonuclease Y [K18682; EC 3.1.-.-]
  dnaK (MFFC18_30990): Chaperone protein DnaK [K04043]
  groL_1 (MFFC18_26310): 60 kDa chaperonin [K04077; EC 5.6.1.7]
  groL_2 (MFFC18_34810): 60 kDa chaperonin [K04077; EC 5.6.1.7]
  groL_3 (MFFC18_34830): 60 kDa chaperonin [K04077; EC 5.6.1.7]
  ppk (MFFC18_24880): Polyphosphate kinase [K00937; EC 2.7.4.1]
  MFFC18_42290: tRNA nucleotidyltransferase/poly(A) polymerase [K00970; EC 2.7.7.19]

This pathway is RNA degradation - Mariniblastus fucicola.
KEGG pathway mff03018
Class: Genetic Information Processing > Folding, sorting and degradation
